Organism: Neolewinella agarilytica. Proteins placed by automatic annotation (unreviewed entries).

Sub-pathway: XMP from IMP
Step 1 of 1: IMP dehydrogenase (EC 1.1.1.205). Genes: guaB (SAMN05444359_115124, A0A1H9ISU9)
  IMP + NAD(+) + H2O = XMP + NADH + H(+) [RHEA:11708]

Pathway: XMP biosynthesis via de novo pathway (purine metabolism) in Neolewinella agarilytica.
